Organism: Glycine max
Source: MapMan bin assignment (PLAZA 5.0)

N-degron pathways (67):
Glyma.03G169100, LOC100527526, LOC100527756, LOC100527888, LOC100775871, LOC100776583, LOC100777850, LOC100778181, LOC100779498, LOC100779522, LOC100780162, LOC100780234, LOC100780502, LOC100781300, LOC100781307, LOC100782483, LOC100782681, LOC100787174, LOC100787810, LOC100788371, LOC100789952, LOC100790685, LOC100791133, LOC100792593, LOC100793546,
LOC100794027, LOC100796349, LOC100797084, LOC100797790, LOC100798396, LOC100799170, LOC100799491, LOC100799584, LOC100799640, LOC100800920, LOC100801954, LOC100802844, LOC100804054, LOC100804291, LOC100804362, LOC100804969, LOC100805101, LOC100805248, LOC100805319, LOC100805356, LOC100805411, LOC100805602, LOC100805660, LOC100806375, LOC100806473,
LOC100806607, LOC100807889, LOC100808252, LOC100809541, LOC100810087, LOC100811165, LOC100811171, LOC100811370, LOC100812138, LOC100813205, LOC100813925, LOC100816664, LOC100818009, LOC100818922, LOC100819405, LOC100820568, UBC4

Conjugation (925):
Glyma.19G048100, LOC100809811, LOC100780127, LOC100809876, LOC106796723, LOC100779926, LOC100782225, LOC100795608, LOC100814983, Glyma.17G016900, LOC100798829, LOC100793682, LOC100807343, LOC100783014, LOC100817751, LOC100809883, LOC100306458, LOC100527488, LOC100778728, LOC100776572, LOC100777140, LOC100811330, LOC100306698, LOC100807729, LOC100800429,
LOC100776534, LOC100809024, LOC100792660, LOC100812055, LOC100804501, LOC100812940, LOC100818715, LOC100775217, LOC100802048, LOC100803627, LOC100814596, LOC100789620, LOC100811549, LOC100775550, LOC121172614, LOC100783343, LOC100803226, LOC100306222, Glyma.18G167700, LOC100499775, LOC100814827, LOC100795210, LOC100499999, LOC100776516, LOC100803617,
LOC100777871, LOC100781706, LOC100305873, LOC100800933, LOC100788463, LOC100779319, LOC100791133, LOC100782328, LOC100797347, LOC100787934, LOC100807741, LOC100815043, LOC100786235, LOC100795425, LOC100817628, LOC100777899, LOC100794086, Glyma.08G332300, LOC100306035, LOC100799478, LOC100780975, Glyma.06G113900, RTRP4, LOC100777459, LOC100787273,
LOC102662435, LOC100801685, LOC100793901, LOC100804862, LOC100793457, LOC100805253, LOC100782740, LOC100817969, LOC100801551, LOC100794099, LOC102665377, LOC100789933, LOC102665763, LOC100807318, LOC100789763, Glyma.05G044700, LOC100794952, LOC100790848, LOC100816238, LOC100802630, LOC100776980, LOC100790551, LOC100813745, LOC100811370, LOC100817492,
LOC100790744, LOC100809895, LOC100781196, LOC100797420, LOC106794135, LOC100816457, LOC100798587, LOC100815109, LOC100794614, LOC100790182, SIZ1B, LOC121175179, LOC100789746, LOC100815626, LOC100778012, LOC102659945, LOC100819516, LOC102670327, LOC100795481, LOC100795904, LOC100811123, LOC100798675, LOC100793332, LOC100801681, LOC100816935,
LOC100789020, LOC100777100, LOC100818920, LOC100789652, LOC100805405, LOC100798951, LOC100797330, LOC100777715, LOC100785290, LOC100802567, LOC100812998, LOC100526881, ARI7, LOC100778633, LOC100791026, LOC100789014, LOC100811067, RTRP5, LOC100527748, LOC100811423, LOC100797895, LOC100810963, LOC100800642, LOC100800105, LOC100305922,
LOC100797923, LOC100785943, LOC100791594, LOC100305708, LOC100792267, LOC100799433, LOC100807292, LOC100783492, LOC100799267, LOC100779105, LOC100798208, LOC100814944, LOC100792020, Glyma.13G043200, LOC100797201, LOC100816519, LOC100782827, LOC100811308, LOC100806184, LOC100818928, ARI2, LOC100779426, LOC100782532, LOC100815982, LOC100816787,
LOC100794298, LOC100813865, LOC100797029, LOC100812651, LOC100786769, LOC100815545, LOC100792299, LOC100809607, LOC100800259, LOC100783117, LOC100787262, LOC100789461, LOC100798042, LOC100797651, Glyma.02G232700, Glyma.12G095100, LOC100782656, LOC100789604, LOC100800433, LOC100817214, SKIP16, LOC100810036, LOC100784696, LOC100818135, LOC100791638,
LOC100811799, LOC100784962, LOC100810449, LOC100814384, LOC100806619, LOC102659538, LOC102662843, LOC100778730, LOC100817678, LOC100499824, LOC100799458, LOC100782215, LOC100794443, LOC100818740, LOC100784564, LOC100808448, LOC100819907, LOC100792260, LOC100819694, LOC100789952, LOC100818686, LOC100819010, LOC100794666, LOC100812184, LOC100791383,
ARI3, LOC100527458, LOC102669511, LOC548086, LOC100811391, LOC100786847, LOC100805744, LOC100804962, LOC100799137, LOC100791140, LOC100794236, LOC100806950, LOC102666879, LOC100788161, LOC100817871, LOC100804684, LOC100778591, LOC102666002, LOC100776002, LOC100794750, LOC100779069, LOC100784626, LOC100801584, Glyma.18G168400, LOC100820268,
LOC100813674, LOC100778105, LOC100500271, LOC100815448, LOC100820578, LOC100790337, LOC100782239, LOC100786561, LOC100802298, LOC100783271, LOC100809606, LOC100785559, LOC100817022, LOC100785440, LOC100795579, LOC100795816, LOC100815072, LOC100807785, LOC100800758, LOC100790291, LOC100795347, LOC100797283, LOC100777333, LOC100500662, LOC100808816,
LOC100819267, LOC100817542, LOC100785460, LOC100784064, LOC102670090, LOC100306707, LOC100527121, LOC100792799, LOC121173408, LOC100819760, LOC100783253, LOC100784822, LOC100810033, RFP1, Glyma.04G039701, LOC100802200, LOC100806231, LOC100805705, LOC100791545, LOC100813186, LOC100811776, LOC100818972, LOC100802452, LOC100500474, LOC100794927,
LOC100796362, LOC100781741, LOC100794016, LOC100500665, LOC100811783, LOC100804054, LOC100500241, LOC100790186, LOC100796338, LOC106796719, LOC100808259, LOC100784832, LOC100819514, LOC100783336, LOC100798530, LOC100786708, LOC100818517, LOC100499899, LOC100306072, LOC100803144, LOC100784504, LOC100797585, LOC100813786, LOC100807227, LOC100810195,
LOC100812120, LOC100780540, LOC100818286, LOC100792669, LOC100499698, LOC100777973, LOC100809850, LOC100791833, LOC100812809, LOC100784205, LOC102668873, LOC100797664, LOC100779134, LOC100305945, LOC100791627, LOC100799565, LOC100785598, LOC100809368, LOC100817079, LOC100793230, LOC100780643, LOC100792304, LOC100796519, LOC121173311, LOC100780140,
LOC100806994, LOC100809651, LOC100306666, LOC100816668, LOC100806109, Glyma.18G160800, LOC100776107, Glyma.04G140066, LOC100788876, LOC100815380, LOC100811065, LOC102665712, LOC102669375, LOC100802904, LOC100791500, LOC102667137, LOC100780539, LOC100787292, LOC100789570, LOC100795913, LOC102666059, LOC100791065, LOC100817623, LOC100809408, SUBI-2,
LOC121173710, LOC100798211, LOC102665105, LOC100787383, LOC100796149, LOC100787128, LOC100814602, LOC100798104, LOC100784575, LOC100805014, LOC100811047, LOC100812977, LOC100808280, LOC100794660, LOC100798517, LOC100806769, LOC100790037, LOC100790202, LOC100777284, LOC100811974, LOC100810865, LOC100785491, LOC100796324, LOC100778303, LOC100499891,
LOC100799029, LOC100784976, LOC100798816, LOC100785921, LOC100776595, LOC100789309, Glyma.16G012800, LOC102669851, LOC100785638, LOC100786183, LOC100799346, LOC100808414, LOC100787419, LOC100793886, LOC100794211, LOC100803881, LOC100815459, LOC100820028, LOC100805696, LOC100791453, LOC100805848, LOC100807783, LOC100799627, Glyma.12G066601, LOC100786701,
LOC102670462, LOC100815575, LOC100796474, LOC100794749, LOC100807828, LOC100810070, LOC100780392, LOC100305612, LOC100803782, LOC100803594, LOC102666003, LOC100805356, LOC100788163, LOC100807461, LOC100811223, LOC100817758, LOC100775905, HELRP, LOC100784876, Glyma.10G036000, ARI1, LOC100776124, LOC100805491, LOC100813670, LOC100778547,
LOC100796581, LOC100803898, LOC100788548, LOC100809123, LOC100793579, COP10, LOC100785024, LOC100808797, LOC100807249, LOC102662420, LOC100779827, Glyma.05G175400, LOC100776501, LOC100810573, LOC100794143, LOC100807676, LOC100794458, LOC100783823, LOC121173310, LOC100800505, LOC106797043, LOC100816939, LOC100805631, LOC100794520, LOC100791501,
LOC100819656, LOC100784300, LOC106796555, LOC100813452, LOC100809593, LOC102665230, LOC100803211, LOC121172634, LOC100782610, LOC100789495, Glyma.02G209800, LOC100805577, LOC106798883, LOC100820356, LOC100784204, LOC100807641, LOC100780493, LOC100810791, RTRP3, LOC100812138, LOC100811099, LOC121172638, LOC100790974, LOC121173056, Glyma.02G276700,
LOC100786905, LOC100801215, LOC100808281, Glyma.14G160200, LOC100806911, LOC100794083, LOC100784364, LOC100809014, LOC100809437, LOC100788837, LOC100787963, Glyma.08G221300, Glyma.U032008, LOC100806720, LOC100811457, LOC100775286, LOC100816864, LOC102665617, LOC100811250, LOC100804291, LOC100811800, Glyma.11G145645, SIZ1A, LOC100783688, LOC100820042,
LOC100810427, LOC100793275, LOC100783122, LOC100777031, LOC102666966, LOC100804485, LOC100787242, LOC100799969, LOC100790153, LOC100813341, LOC100789854, LOC100779674, LOC100794471, Glyma.12G078402, RTRP2, LOC100782923, LOC100788108, LOC100804355, LOC102667611, LOC100500581, LOC100790497, LOC100780991, LOC100779800, LOC100806605, LOC100810176,
LOC100806132, LOC100527105, LOC100815838, LOC100789166, LOC100812575, LOC100804969, LOC100820440, LOC102669359, Glyma.15G069000, LOC100777452, LOC100776688, LOC100805815, LOC100815075, LOC100800161, LOC100500261, LOC100819098, LOC100813311, LOC100818944, LOC102660592, LOC100785289, LOC100807120, LOC100499741, LOC100817612, LOC100784812, LOC100778300,
LOC100792734, LOC102669490, LOC100775387, LOC100795098, LOC100802144, LOC100500268, LOC100794477, LOC100779748, LOC100797572, LOC100778469, LOC100780265, LOC100797462, LOC100817526, LOC102666919, LOC100795857, LOC100792331, LOC100796610, LOC100305813, LOC100796991, LOC100805154, LOC100811996, LOC100809439, LOC100789769, LOC100813966, LOC100798396,
LOC100775676, Glyma.19G124300, LOC100791213, LOC100794118, UBC4, LOC100790800, LOC100800949, LOC100779678, LOC100779757, LOC102663718, LOC100804379, LOC100306465, LOC100804503, LOC100778869, LOC100527089, LOC100527094, LOC100816199, LOC100809732, LOC100791300, LOC100807331, LOC100802150, LOC100527683, LOC102663838, LOC100808808, LOC100796470,
LOC100795410, LOC100797332, LOC100802703, LOC100787053, LOC100794688, LOC100794088, LOC100797512, LOC100793917, LOC100775687, LOC100816132, LOC100793534, LOC100803278, LOC100802666, LOC106794155, LOC100787467, LOC100781833, LOC100787523, LOC100810553, LOC100499900, LOC100809104, LOC100806115, LOC100775860, LOC100811293, LOC100798415, LOC100798446,
LOC100796538, LOC100811939, LOC100787418, LOC100811969, LOC100799042, LOC100787875, LOC100816200, LOC100808567, LOC100801819, LOC100791592, LOC100306015, LOC100777318, LOC100787213, LOC100777678, LOC100775869, LOC100790317, LOC100791450, LOC100805963, Glyma.20G163801, LOC100800163, LOC100819650, LOC100816722, LOC100783831, LOC100803878, LOC100785953,
LOC112997685, LOC102665541, LOC100787426, LOC100813190, LOC100812438, LOC100807061, LOC100804344, LOC100777787, LOC100793172, LOC100809736, LOC100804357, LOC100803525, LOC100786054, LOC100779793, LOC100790158, LOC100814622, LOC100784143, LOC100815599, LOC100499901, LOC100787206, LOC100792365, LOC100806609, LOC100783749, LOC100797881, LOC100814293,
LOC102667755, LOC100798563, LOC100790478, LOC100793799, LOC100793907, LOC100805974, LOC100812364, LOC100781329, LOC100784713, LOC100800966, LOC100794554, LOC100781245, Glyma.11G172300, LOC100777158, LOC100777829, LOC100775512, LOC100818247, LOC100801350, LOC100800734, LOC100527526, Glyma.11G143350, LOC100812160, LOC100793753, LOC100306324, LOC100806554,
LOC100784413, LOC100500231, LOC100789990, LOC100782764, LOC100785655, LOC100811082, LOC100792874, LOC100796057, LOC100812518, LOC100814664, LOC106797296, LOC102667227, LOC100797586, LOC100815505, LOC100807711, LOC102668882, LOC100786704, LOC100785166, LOC100786109, LOC100775231, LOC100806464, LOC547939, LOC100789228, LOC102666016, LOC100809683,
LOC100816142, LOC100809769, LOC100795294, LOC100806349, Glyma.15G137700, LOC100527142, LOC100807922, LOC100795900, LOC100527756, LOC100806499, LOC100783638, LOC100778313, LOC100790937, LOC100787033, LOC102660020, LOC100806947, LOC100805567, LOC100787869, LOC100815923, LOC100797044, LOC100811153, LOC100811258, LOC100527126, LOC102664265, LOC100819587,
LOC100818909, LOC100818273, LOC100803207, LOC100812083, LOC100819012, LOC100819729, LOC100306317, LOC100800611, LOC100786877, LOC100800263, Glyma.09G253400, LOC100803177, LOC100797917, LOC100803924, LOC100778287, LOC100798737, LOC100786866, LOC100808028, LOC100790975, LOC100779396, LOC100809056, LOC100819793, Glyma.15G101700, LOC100802605, LOC100790643,
LOC100500090, LOC100500061, LOC100500045, LOC100804867, LOC100780416, LOC100778181, Glyma.02G108300, LOC100789233, LOC102667753, Glyma.06G129000, LOC100804758, LOC100801545, LOC100781461, LOC100790685, LOC100526919, LOC100798515, LOC100799697, LOC100306398, LOC100813611, LOC100788171, LOC100794304, LOC100791316, LOC100789422, LOC100801033, PUB8,
LOC100803252, LOC100776797, LOC100815566, LOC100788845, LOC100805050, LOC100794979, LOC100800638, LOC100795992, LOC100794415, LOC100527169, LOC100816136, LOC100813127, LOC100792687, LOC100796060, LOC113001909, LOC100782176, LOC100798198, LOC100785092, LOC121173954, LOC100790422, LOC100527072, LOC100500299, LOC100786373, LOC100797840, LOC121173711,
LOC100820322, LOC100815170, Glyma.04G222300, LOC100816161, LOC100798107, LOC100820036, LOC100811410, LOC100787302, LOC100785736, LOC102663590, LOC100305923, LOC100499984, LOC100819154, LOC100815778, LOC100815928, Glyma.03G113100, LOC100808837, LOC121174173, LOC100779721, LOC102664521, LOC547652, LOC100801375, LOC100797106, LOC100786636, LOC102664566,
LOC100500075, LOC100800247, LOC100775523, LOC100781022, LOC100813129, LOC100305572, LOC100818306, Glyma.11G246300, LOC100783358, LOC100814783, LOC102660222, LOC100815936, LOC100789032, LOC100807324, LOC100793213, LOC100808611, LOC100808004, LOC100799666, LOC102665920, LOC100777561, LOC100815196, LOC100782045, LOC100794340, LOC100802379, LOC100808066,
LOC100809839, LOC100780686, LOC100818439, LOC100801453, LOC100786013, LOC100306109, LOC121173709, LOC100812969, LOC100815619, LOC100808087, LOC100817070, LOC100794152, LOC100817810, LOC100775815, LOC100803022, LOC100800745, LOC100807397, LOC100789353, LOC121173712, LOC100800859, LOC100816570, LOC100782546, LOC100813224, LOC100813890, LOC100776303

Deconjugation (120):
Glyma.01G111000, Glyma.02G203500, Glyma.02G214100, Glyma.06G095600, Glyma.10G118567, Glyma.13G027600, Glyma.19G201100, Glyma.20G054800, LOC100305765, LOC100337654, LOC100337655, LOC100499809, LOC100500543, LOC100527243, LOC100527718, LOC100527755, LOC100775539, LOC100776156, LOC100776553, LOC100778338, LOC100778442, LOC100779900, LOC100780250, LOC100780620, LOC100780621,
LOC100780703, LOC100780952, LOC100781560, LOC100782303, LOC100782579, LOC100782778, LOC100783340, LOC100784909, LOC100785944, LOC100786026, LOC100786678, LOC100787019, LOC100787261, LOC100787481, LOC100787486, LOC100787737, LOC100788065, LOC100788070, LOC100788938, LOC100789632, LOC100790302, LOC100790705, LOC100791075, LOC100792132, LOC100792356,
LOC100792437, LOC100793001, LOC100793079, LOC100793394, LOC100793701, LOC100794067, LOC100794462, LOC100795556, LOC100795674, LOC100795801, LOC100796040, LOC100796312, LOC100797013, LOC100797079, LOC100798267, LOC100799161, LOC100799652, LOC100799656, LOC100800241, LOC100800268, LOC100800328, LOC100800444, LOC100801424, LOC100801739, LOC100802014,
LOC100802120, LOC100802161, LOC100802492, LOC100803170, LOC100805645, LOC100806347, LOC100807315, LOC100807522, LOC100809162, LOC100809894, LOC100810338, LOC100810577, LOC100810922, LOC100811058, LOC100811064, LOC100811510, LOC100811851, LOC100812627, LOC100812958, LOC100813405, LOC100813815, LOC100814098, LOC100814224, LOC100814418, LOC100814430,
LOC100815770, LOC100815856, LOC100816423, LOC100816564, LOC100816791, LOC100817371, LOC100817593, LOC100817733, LOC100817913, LOC100818784, LOC100819341, LOC100819593, LOC100819651, LOC100819977, LOC100820379, LOC100820436, LOC100820594, LOC102663522, LOC102664262, LOC121174048

Membrane-associated degradation (76):
- LOC100798680 (cell division cycle protein 48 homolog)
- LOC100817821 (ubiquitin receptor RAD23d)
- LOC100806067 (cell division cycle protein 48 homolog)
- Glyma.10G116100
- LOC100779549 (NPL4-like protein 1)
- LOC100776762 (cell division cycle protein 48 homolog)
- LOC100803170 (OVARIAN TUMOR DOMAIN-containing deubiquitinating enzyme 1)
- LOC100814141 (cell division cycle protein 48 homolog)
- LOC100782198 (DNA damage-inducible protein 1-like)
- LOC100812915 (ubiquitin recognition factor in ER-associated degradation protein 1)
- LOC100499900 (ubiquitin-conjugating enzyme E2)
- LOC100804242 (ubiquitin receptor RAD23b)
- LOC100792095 (plant UBX domain-containing protein 4)
- LOC100799569 (ubiquitin fusion degradation protein 1 homolog)
- LOC100811623 (NPL4-like protein 1)
- LOC100778187 (ubiquitin receptor RAD23b)
- LOC100783508 (cell division cycle protein 48 homolog)
- LOC100805946 (cell division cycle protein 48 homolog)
- LOC100792441 (protein OS-9-like)
- LOC100816481 (phospholipase A-2-activating protein)
- LOC100792131 (peptide-N(4)-(N-acetyl-beta-glucosaminyl)asparagine amidase)
- LOC100807536 (ubiquitin recognition factor in ER-associated degradation protein 1)
- LOC100820141 (plant UBX domain-containing protein 4)
- LOC100799063 (AIM24 domain-containing protein)
- LOC100803896 (ubiquitin fusion degradation protein 1 homolog)
- LOC100806361 (plant UBX domain-containing protein 4)
- LOC100820500 (outer envelope protein 39, chloroplastic)
- LOC100818012 (ubiquitin receptor RAD23c)
- LOC100787261 (ubiquitin thioesterase otubain-like)
- LOC100814162 (ubiquitin receptor RAD23c)
- LOC100814288 (cell division control protein 48 homolog B)
- LOC100806776 (ubiquitin domain-containing protein DSK2a)
- LOC100779208 (outer envelope protein 39, chloroplastic)
- LOC100780421 (ubiquitin domain-containing protein DSK2a)
- CDC48 (plamsma membrane-associated AAA-ATPase)
- LOC100809243 (uncharacterized LOC100809243)
- LOC100812325 (plant UBX domain-containing protein 10)
- LOC732556 (SEL-1)
- LOC100787823 (ERAD-associated E3 ubiquitin-protein ligase component HRD3A)
- LOC100800734 (E3 ubiquitin-protein ligase SP1)
- LOC100791885 (derlin-2.2)
- LOC100811444 (probable ubiquitin conjugation factor E4)
- LOC100789588 (plant UBX domain-containing protein 4)
- LOC100776447 (ubiquitin domain-containing protein DSK2a)
- LOC100779464 (protein DNA-DAMAGE INDUCIBLE 1)
- Glyma.01G228500
- LOC100816441 (ERAD-associated E3 ubiquitin-protein ligase HRD1B)
- LOC100784230 (plant UBX domain-containing protein 10)
- LOC100785303 (derlin-1)
- LOC100782328 (ubiquitin-conjugating enzyme E2 7)
- LOC100794435 (peptide-N(4)-(N-acetyl-beta-glucosaminyl)asparagine amidase)
- LOC100804038 (ubiquitin receptor RAD23b)
- LOC100819019 (putative DNA repair protein RAD23-1-like)
- LOC100809594 (cell division control protein 48 homolog C)
- LOC100803252 (E3 ubiquitin-protein ligase SP1)
- LOC100781066 (ubiquitin fusion degradation protein 1 homolog)
- LOC100305813 (uncharacterized LOC100305813)
- LOC100500474 (uncharacterized LOC100500474)
- LOC100780491 (derlin-1.1)
- LOC100783754 (derlin-1)
- LOC100791603 (cell division cycle protein 48 homolog)
- LOC100820409 (outer envelope protein 39, chloroplastic)
- LOC100797539 (ubiquitin domain-containing protein DSK2b)
- LOC100815317 (uncharacterized LOC100815317)
- LOC100813881 (ubiquitin receptor RAD23c-like)
- LOC100809066 (putative DNA repair protein RAD23-3-like)
- LOC100801156 (derlin-1.1)
- LOC100795133 (ubiquitin fusion degradation protein 1 homolog)
- LOC100805404 (phospholipase A-2-activating protein)
- LOC100813503 (uncharacterized LOC100813503)
- LOC100818386 (plant UBX domain-containing protein 1)
- LOC100806175 (probable ubiquitin conjugation factor E4)
- LOC100792947 (tether containing UBX domain for GLUT4-like)
- LOC100803528 (protein OS-9 homolog)
- LOC100802618 (derlin-2.2-like)
- LOC100799580 (cell division cycle protein 48 homolog)

26S (96):
LOC100815281, LOC100798835, LOC100778498, LOC100813116, LOC100803975, LOC100779240, LOC100777365, LOC100794489, LOC100807110, LOC100527499, LOC100799779, LOC100797380, LOC100793755, LOC100777078, LOC100814792, LOC100804455, LOC100817016, LOC102662733, LOC100499664, LOC100820387, LOC100778174, LOC100811536, LOC100815353, LOC100799919, LOC100527630,
LOC100788475, LOC100785835, LOC100814594, LOC100819526, LOC100780583, LOC100499756, Glyma.06G113600, LOC100817941, LOC100791893, LOC100306084, LOC100801382, LOC100779787, LOC100817206, LOC100527027, LOC100790393, LOC100796358, LOC100819784, LOC100820353, PAE1, LOC100810291, LOC100787992, LOC100793480, PAA1, LOC100812783, LOC100499795,
LOC100802442, LOC100306148, LOC100305513, LOC100779667, LOC100808239, LOC100499738, LOC100808731, LOC100819819, LOC100786457, LOC100787312, LOC100788486, LOC100783293, LOC100820271, LOC100803720, LOC100799108, LOC100783650, LOC100803124, LOC100792921, LOC100787034, LOC100817264, Glyma.14G139632, LOC100789022, LOC100796188, LOC100776268, LOC100790425,
LOC100814379, LOC100798637, LOC100799938, LOC100810692, LOC100776168, LOC100780845, LOC100795748, LOC100796147, LOC100785863, LOC100802854, LOC100819051, LOC100802610, LOC100808133, LOC100790481, LOC100306158, LOC100793551, LOC100527174, LOC100793282, LOC100791370, LOC100802514, Glyma.03G235250

MapMan bin: Protein homeostasis > ubiquitin-proteasome system
Identifier: 19.2
Parent bin: Protein homeostasis
Child terms with annotated genes: Protein homeostasis > ubiquitin-proteasome system > N-degron pathways (67); Protein homeostasis > ubiquitin-proteasome system > ubiquitin-fold protein conjugation (925); Protein homeostasis > ubiquitin-proteasome system > ubiquitin-fold protein deconjugation (120); Protein homeostasis > ubiquitin-proteasome system > membrane-associated protein degradation (76); Protein homeostasis > ubiquitin-proteasome system > 26S proteasome (96)
